Pathway: Taurine and hypotaurine metabolism - Pseudomonas wenzhouensis
KEGG pathway pwz00430
Organism: Pseudomonas wenzhouensis (Prokaryotes > Bacteria > other Gammaproteobacteria > Pseudomonas)
The steps and any description are KEGG's general ones. This genome's genes are matched to them by orthology.
Class: Metabolism > Metabolism of other amino acids

[Phosphate acetyltransferase-acetate kinase pathway, acetyl-CoA => acetate (module M00579, complete in this genome)]
1. Acetyl-CoA <=> Acetyl phosphate. Acetyl-CoA + Orthophosphate <=> CoA + Acetyl phosphate (R00230, EC 2.3.1.8). Catalysed by phosphate acetyltransferase: pta (J7655_16770).
2. Acetyl phosphate <=> Acetate. ATP + Acetate <=> ADP + Acetyl phosphate (R00315, EC 2.7.2.1). Catalysed by acetate kinase: J7655_16765.

[Further reactions]
L-Glutamate => 2-Oxoglutarate. L-Glutamate + NAD+ + H2O <=> 2-Oxoglutarate + Ammonia + NADH + H+ (R00243, EC 1.4.1.2). Catalysed by glutamate dehydrogenase: J7655_07910.
Taurine => 5-L-Glutamyl-taurine. (5-L-Glutamyl)-peptide + Taurine <=> Peptide + 5-L-Glutamyl-taurine (R01687, EC 2.3.2.2). Catalysed by gamma-glutamyltranspeptidase / glutathione hydrolase: ggt (J7655_19835).

[Modules complete in this genome]
Phosphate acetyltransferase-acetate kinase pathway, acetyl-CoA => acetate (M00579)
